Organism: Thermoplasmatales archaeon BRNA1, genome GCA_000350305.1 (Thermoplasmatota); 3 of 9 orthologous groups of one pathway present.

- FolE2, GTP cyclohydrolase II (COG1469; EC 3.5.4.16): TALC_01341 (AGI48323.1, 301 aa)
  GTP + H2O = 7,8-dihydroneopterin 3'-triphosphate + formate + H(+)
- FolP, Dihydropteroate synthase (COG0294; EC 2.5.1.15): TALC_01390 (AGI48368.1, 264 aa)
  (7,8-dihydropterin-6-yl)methyl diphosphate + 4-aminobenzoate = 7,8-dihydropteroate + diphosphate
- FolC, Folylpolyglutamate synthase/Dihydrofolate synthase (COG0285; EC 6.3.2.12;EC 6.3.2.17): TALC_01116 (AGI48105.1, 413 aa)
  7,8-dihydropteroate + L-glutamate + ATP = 7,8-dihydrofolate + ADP + phosphate + H(+); (6S)-5,6,7,8-tetrahydrofolyl-(gamma-L-Glu)(n) + L-glutamate + ATP = (6S)-5,6,7,8-tetrahydrofolyl-(gamma-L-Glu)(n+1) + ADP + phosphate + H(+)
Not found in this genome: FolE (COG0302), NIF3 (COG0327), PhoA (COG1785), FolB (COG1539), FolK (COG0801), FolA (COG0262)

Pathway or system: Folate biosynthesis.
